MapMan bin: Amino acid metabolism > biosynthesis > pyruvate family > pyruvate-derived amino acids > leucine > isopropylmalate isomerase heterodimer > large subunit
Species: Ananas comosus
Database: MapMan bin assignment (PLAZA 5.0)
Identifier: 4.1.3.2.5.2.1
Parent bin: Amino acid metabolism > biosynthesis > pyruvate family > pyruvate-derived amino acids > leucine > isopropylmalate isomerase heterodimer

Genes assigned to this bin (2):
- LOC109726530 (3-isopropylmalate dehydratase large subunit, chloroplastic-like)
- LOC109726699 (3-isopropylmalate dehydratase large subunit, chloroplastic-like)
